Organism: Rhodocytophaga rosea 172606-1, genome GCF_010119975.1 (Bacteroidota); 7 of 9 orthologous groups of one pathway present.

- FolE, GTP cyclohydrolase I (COG0302; EC 3.5.4.16): GXP67_RS34225 (WP_162447286.1, 236 aa)
  GTP + H2O = 7,8-dihydroneopterin 3'-triphosphate + formate + H(+)
- NIF3, GTP cyclohydrolase II (COG0327; EC 3.5.4.16): GXP67_RS23240 (WP_162445325.1, 235 aa), GXP67_RS26820 (WP_162445973.1, 308 aa), GXP67_RS27790 (WP_162446148.1, 311 aa), GXP67_RS35495 (WP_162447522.1, 365 aa)
  GTP + H2O = 7,8-dihydroneopterin 3'-triphosphate + formate + H(+)
- FolB, Dihydroneopterin aldolase (COG1539; EC 4.1.2.25): GXP67_RS27345 (WP_162446070.1, 116 aa)
  7,8-dihydroneopterin = 6-hydroxymethyl-7,8-dihydropterin + glycolaldehyde
- FolK, 7,8-dihydro-6-hydroxymethylpterin-pyrophosphokinase (COG0801; EC 2.7.6.3): GXP67_RS07520 (WP_162442568.1, 161 aa)
  6-hydroxymethyl-7,8-dihydropterin + ATP = (7,8-dihydropterin-6-yl)methyl diphosphate + AMP + H(+)
- FolP, Dihydropteroate synthase (COG0294; EC 2.5.1.15): GXP67_RS03820 (WP_232064905.1, 286 aa)
  (7,8-dihydropterin-6-yl)methyl diphosphate + 4-aminobenzoate = 7,8-dihydropteroate + diphosphate
- FolC, Folylpolyglutamate synthase/Dihydrofolate synthase (COG0285; EC 6.3.2.12;EC 6.3.2.17): GXP67_RS02290 (WP_317170098.1, 435 aa)
  7,8-dihydropteroate + L-glutamate + ATP = 7,8-dihydrofolate + ADP + phosphate + H(+); (6S)-5,6,7,8-tetrahydrofolyl-(gamma-L-Glu)(n) + L-glutamate + ATP = (6S)-5,6,7,8-tetrahydrofolyl-(gamma-L-Glu)(n+1) + ADP + phosphate + H(+)
- FolA, Dihydrofolate reductase (COG0262; EC 1.5.1.3): GXP67_RS04130 (WP_162441986.1, 202 aa), GXP67_RS04135 (WP_162441987.1, 190 aa), GXP67_RS06740 (WP_162442433.1, 48 aa), GXP67_RS07920 (WP_162442639.1, 184 aa), GXP67_RS12005 (WP_162443341.1, 118 aa), GXP67_RS22235 (WP_162448023.1, 80 aa), GXP67_RS26605 (WP_162445936.1, 187 aa), GXP67_RS31390 (WP_197901596.1, 203 aa), GXP67_RS32015 (WP_162446879.1, 172 aa), GXP67_RS32350 (WP_162446942.1, 182 aa), GXP67_RS35160 (WP_162447458.1, 190 aa), GXP67_RS35480 (WP_162447519.1, 168 aa), GXP67_RS35780 (WP_162447578.1, 186 aa), GXP67_RS37675 (WP_317170090.1, 95 aa)
  (6S)-5,6,7,8-tetrahydrofolate + NADP(+) = 7,8-dihydrofolate + NADPH + H(+)
Not found in this genome: FolE2 (COG1469), PhoA (COG1785)

Pathway or system: Folate biosynthesis.
